Organism: Triticum dicoccoides
Source: MapMan bin assignment (PLAZA 5.0)

Subgroup 1 (12):
- LOC119270719 (cyclin-A2-1-like)
- LOC119278925 (cyclin-A2-1-like)
- LOC119300695 (cyclin-A2-1-like)
- LOC119307640 (cyclin-A3-2-like)
- LOC119307995 (cyclin-A2-1-like)
- TRIDC1AG020540
- TRIDC3AG021340
- TRIDC4AG006980
- TRIDC4AG037340
- TRIDC4BG012120
- TRIDC4BG044110
- TRIDC5AG010860

Subgroup 2 (2):
TRIDC4BG062870 TRIDC5AG077750

Subgroup 3 (1):
TRIDC4BG042040

Subgroup 4 (10):
LOC119269318, LOC119271527, LOC119277319, LOC119284821, LOC119330877, LOC119348785, LOC119365212, TRIDC2AG058490, TRIDC2BG076630, TRIDC3BG031460

Subgroup 5 (5):
TRIDC5BG046200, LOC119326033, LOC119302172, TRIDC5BG009750, LOC119318239

Subgroup 6 (23):
LOC119288954 LOC119293522 LOC119295126 LOC119301076 LOC119301471 LOC119301883 LOC119308599 TRIDC2AG020820 TRIDC2AG027080 TRIDC2BG024770 TRIDC2BG031380 TRIDC4AG006520 TRIDC4AG036990 TRIDC4BG044660 TRIDC5AG010450 TRIDC5AG038640 TRIDC5BG012180 TRIDC5BG034150 TRIDC5BG040720 TRIDC5BG040750 TRIDC6AG026930 TRIDC6AG047350 TRIDC6BG055340

Subgroup 7 (2):
- LOC119286733 (cyclin-H1-1-like)
- TRIDC4BG010450

Subgroup 8 (2):
TRIDC4AG010040, TRIDC4BG040610

Subgroup 9 (14):
TRIDC6AG010190 TRIDC6BG015230 LOC119326756 LOC119278454 TRIDC1BG038040 TRIDC2BG072810 TRIDC2BG059470 LOC119342344 TRIDC2AG067640 TRIDC6AG037350 TRIDC1AG032770 LOC119356142 TRIDC2AG056620 LOC119365291

Subgroup 10 (2):
LOC119318080 TRIDC6BG058090

Subgroup 11 (9):
LOC119364646 TRIDC4BG017920 LOC119286328 LOC119307982 TRIDC3BG033300 TRIDC6AG012440 LOC119268119 LOC119355501 LOC119286326

MapMan bin: Cell cycle organisation > cell cycle control > cyclin-dependent regulation > cyclin activities
Identifier: 13.1.1.1
Parent bin: Cell cycle organisation > cell cycle control > cyclin-dependent regulation
Child terms with annotated genes: Cell cycle organisation > cell cycle control > cyclin-dependent regulation > cyclin activities > cyclin (CYCA) (12); Cell cycle organisation > cell cycle control > cyclin-dependent regulation > cyclin activities > cyclin (CYL1) (2); Cell cycle organisation > cell cycle control > cyclin-dependent regulation > cyclin activities > cyclin (SDS) (1); Cell cycle organisation > cell cycle control > cyclin-dependent regulation > cyclin activities > cyclin (CYCB) (10); Cell cycle organisation > cell cycle control > cyclin-dependent regulation > cyclin activities > cyclin (CYCC) (5); Cell cycle organisation > cell cycle control > cyclin-dependent regulation > cyclin activities > cyclin (CYCD) (23); Cell cycle organisation > cell cycle control > cyclin-dependent regulation > cyclin activities > cyclin (CYCH) (2); Cell cycle organisation > cell cycle control > cyclin-dependent regulation > cyclin activities > cyclin (CYCJ) (2); Cell cycle organisation > cell cycle control > cyclin-dependent regulation > cyclin activities > cyclin (CYCP) (14); Cell cycle organisation > cell cycle control > cyclin-dependent regulation > cyclin activities > cyclin (CYCL) (2); Cell cycle organisation > cell cycle control > cyclin-dependent regulation > cyclin activities > cyclin (CYCT) (9)
